Klebsiella_quasipneumoniae_IF2SW_B3 (RamanLab/Metabolic-Modelling-of-the-ISS-Microbiome): Fatty acid biosynthesis
Organism: Klebsiella quasipneumoniae
5 reactions.
The model file names no subsystems; reactions are grouped by the subsystem or pathway that their identifiers have in BiGG, VMH, KEGG or MetaCyc, so a group may be only a fragment of its pathway.

- ocdca + ACP → Octadecanoyl-ACP + H2O in the cytosol. fatty-acyl-ACP hydrolase (EC 3.1.2.14), no gene assigned.
- Acetoacetyl-ACP + CO2 + CoA → Acetyl-CoA + Malonyl-acyl-carrierprotein- in the cytosol. FabH (EC 2.3.1.180), no gene assigned.
- Myristic acid + H+ + ACP → Myristoyl-ACP + H2O in the cytosol. fatty-acyl-ACP hydrolase (EC 3.1.2.14), no gene assigned.
- ddca + H+ + ACP → H2O + Dodecanoyl-ACP in the cytosol. Dodecanoyl-[acyl-carrier-protein] hydrolase (EC 3.1.2.14, 3.1.2.21), no gene assigned.
- Hexadecenoyl-ACP + ACP + 3 H2O + CO2 + 3 NADP → Myristoyl-ACP + Malonyl-acyl-carrierprotein- + O2 + 2 H+ + 3 NADPH in the cytosol. fatty-acyl-ACP synthase (n-C16:1ACP), mitochondrial, no gene assigned.